CDP-diacylglycerol biosynthesis in Paracoccus tegillarcae

Class: Phospholipid metabolism. Proteins placed by automatic annotation (unreviewed entries).

Sub-pathway: CDP-diacylglycerol from sn-glycerol 3-phosphate
Step 3 of 3: phosphatidate cytidylyltransferase (EC 2.7.7.41). Genes: CUV01_16110 (A0A2K9EI98)
  a 1,2-diacyl-sn-glycero-3-phosphate + CTP + H(+) = a CDP-1,2-diacyl-sn-glycerol + diphosphate [RHEA:16229]
